Purine nucleoside salvage in Buttiauxella noackiae ATCC 51607

Class: Purine metabolism. Proteins placed by automatic annotation (unreviewed entries).

Other members. Genes: M979_0558 (A0A1B7HYR1)
